Organism: Rhodoglobus vestalii. Proteins placed by automatic annotation (unreviewed entries).

Other members. Genes: FB472_0286 (A0A8H2K295), FB472_0470 (A0A8H2PX34)

Pathway: phospholipid metabolism (lipid metabolism) in Rhodoglobus vestalii.
